One subsystem of EMBL GEMs Pseudooceanicola atlanticus 22II s11g, a genome-scale metabolic model of Pseudooceanicola atlanticus 22II s11g: 3 reactions and 2 genes.
The model file names no subsystems; reactions are grouped by the subsystem or pathway that their identifiers have in BiGG, VMH, KEGG or MetaCyc, so a group may be only a fragment of its pathway.

- Dihydroneopterin -> Glycolaldehyde + 2 Amino 4 hydroxy 6 hydroxymethyl 7 8 dihydropteridine in the cytosol. Dihydroneopterin aldolase, encoded by folK [WP_043743773_1].
- 4-Aminobenzoate + 2 Amino 4 hydroxy 6 hydroxymethyl 7 8 dihydropteridine -> Dihydropteroate + H2O in the cytosol. Dihydropteroate synthase, encoded by folP [WP_043750030_1].
- Chorismate + Ammonium -> 4-amino-4-deoxychorismate + H2O in the cytosol. PABB (EC 2.6.1.85), no gene assigned.

Subsystem: Folate biosynthesis